Organism: Diceros bicornis minor. Proteins placed by automatic annotation (unreviewed entries).

Sub-pathway: glutaryl-CoA from L-lysine
Step 1 of 6: saccharopine dehydrogenase (NAD(+), L-glutamate-forming) (EC 1.5.1.9); saccharopine dehydrogenase (NADP(+), L-lysine-forming) (EC 1.5.1.8). Genes: HPG69_000556 (A0A7J7FHU0)
  L-saccharopine + NAD(+) + H2O = (S)-2-amino-6-oxohexanoate + L-glutamate + NADH + H(+) [RHEA:24520]
  L-saccharopine + NADP(+) + H2O = L-lysine + 2-oxoglutarate + NADPH + H(+) [RHEA:19373]

Pathway: L-lysine degradation via saccharopine pathway (amino-acid degradation) in Diceros bicornis minor.
